EMBL GEMs Streptomyces hokutonensis R1 NS 10: Glutamate metabolism
Organism: Streptomyces hokutonensis R1 NS 10
5 reactions and 15 genes.
The model file names no subsystems; reactions are grouped by the subsystem or pathway that their identifiers have in BiGG, VMH, KEGG or MetaCyc, so a group may be only a fragment of its pathway.

- ATP + L-Glutamate + Ammonium -> ADP + L-Glutamine + H+ + Phosphate in the cytosol. Glutamine synthetase (EC 6.3.1.2), encoded by WP_019068420.1 or WP_019071627.1 or WP_019075256.1 or (WP_019066193.1 and WP_019067303.1 and WP_019070871.1 and WP_019075268.1).
- L-Glutamine + H2O -> L-Glutamate + Ammonium in the cytosol. Glutaminase (EC 6.3.5.5), encoded by WP_019068935.1 or WP_019071809.1.
- L-Glutamate + H+ -> 4-Aminobutanoate + CO2 in the cytosol. Glutamate Decarboxylase (EC 4.1.1.15), encoded by WP_019070230.1 or WP_019073621.1.
- L-Glutamate + H2O + Nicotinamide adenine dinucleotide -> 2-Oxoglutarate + H+ + Nicotinamide adenine dinucleotide - reduced + Ammonium in the cytosol. Glutamate dehydrogenase  NAD (EC 1.4.1.4), encoded by WP_019066011.1 or WP_019069674.1.
- 2-Oxoglutarate + L-Glutamine + H+ + Nicotinamide adenine dinucleotide phosphate - reduced -> 2 L-Glutamate + Nicotinamide adenine dinucleotide phosphate in the cytosol. Glutamate synthase (NADPH) (EC 1.4.1.13), encoded by WP_019067693.1 and WP_078532406.1.

Genes: WP_019068420.1, WP_019071627.1, WP_019075256.1, WP_019066193.1, WP_019067303.1, WP_019070871.1, WP_019075268.1, WP_019070230.1, WP_019073621.1, WP_019066011.1, WP_019069674.1, WP_019068935.1, WP_019071809.1, WP_019067693.1, WP_078532406.1